One subsystem of AGORA2 Desulfovibrio sp 3 1 syn3, a genome-scale metabolic model of Desulfovibrio sp 3 1 syn3, version 2.01: 9 reactions and 6 genes.

1. 5aizc decarboxylase, EC 4.1.1.21
   5-amino-1-(5-phospho-D-ribosyl)imidazole-4-carboxylate + H+ => 5-amino-1-(5-phospho-D-ribosyl)imidazole + CO2  (cytosol)
   Genes: 457398.5.peg.764

2. 5-Nucleotidase (IMP), EC 3.1.3.5, 3.1.3.99
   H2O + IMP => Inosine + phosphate  (cytosol)
   Genes: 457398.5.peg.1434

3. Purine-Nucleoside Phosphorylase (Inosine), EC 2.4.2.1, 2.4.2.15
   Inosine + phosphate <=> Hypoxanthine + alpha-D-Ribose 1-phosphate  (cytosol)
   Genes: 457398.5.peg.1153

4. Purine-Nucleoside Phosphorylase (Deoxyinosine), EC 2.4.2.1, 2.4.2.4
   Deoxyinosine + phosphate <=> 2-Deoxy-D-ribose 1-phosphate + Hypoxanthine  (cytosol)
   Genes: 457398.5.peg.1153

5. Purine-Nucleoside Phosphorylase (Deoxyadenosine), EC 2.4.2.1
   2-deoxyadenosine + phosphate <=> 2-Deoxy-D-ribose 1-phosphate + Adenine  (cytosol)
   Genes: 457398.5.peg.1153

6. Purine-Nucleoside Phosphorylase (Deoxyguanosine), EC 2.4.2.1, 2.4.2.4
   Deoxyguanosine + phosphate <=> 2-Deoxy-D-ribose 1-phosphate + Guanine  (cytosol)
   Genes: 457398.5.peg.1153

7. Purine-Nucleoside Phosphorylase (Guanosine), EC 2.4.2.1, 2.4.2.15
   Guanosine + phosphate <=> Guanine + alpha-D-Ribose 1-phosphate  (cytosol)
   Genes: 457398.5.peg.1153

8. Xanthine phosphoribosyltransferase, reversible, EC 2.4.2.22, 2.4.2.8
   Diphosphate + Xanthosine 5-phosphate <=> 5-Phospho-alpha-D-ribose 1-diphosphate + Xanthine  (cytosol)
   Genes: 457398.5.peg.1482

9. Xanthine:NAD+ Oxidoreductase, EC 1.17.1.4
   H2O + NAD+ + Xanthine => H+ + NADH + Urate  (cytosol)
   Genes: (457398.5.peg.1104 and 457398.5.peg.3129) or 457398.5.peg.3129

Subsystem: Purine catabolism